Organism: Oryza sativa Japonica Group
Source: MapMan bin assignment (MapMan store resource 541)

Genes assigned to this bin (1):
- LOC4352433 (uncharacterized LOC4352433)

MapMan bin: Cellular respiration > oxidative phosphorylation > NADH dehydrogenase complex > assembly > assembly factor (NDUFAF4)
Identifier: 2.4.1.5.5
Parent bin: Cellular respiration > oxidative phosphorylation > NADH dehydrogenase complex > assembly
